# Folate biosynthesis - Bacillus carboniphilus
KEGG pathway bcao00790
Organism: Bacillus carboniphilus (Prokaryotes > Bacteria > Bacilli > Bacillus)
Derived from the reference map by orthology, which does not show that the pathway is active here.
Class: Metabolism > Metabolism of cofactors and vitamins

[Tetrahydrofolate biosynthesis, mediated by ribA and trpF, GTP => THF (module M00840, partly present)]
1. GTP => 2,5-Diamino-6-(5-phospho-D-ribosylamino)pyrimidin-4(3H)-one. GTP + 4 H2O <=> Formate + 2,5-Diamino-6-(5-phospho-D-ribosylamino)pyrimidin-4(3H)-one + 2 Orthophosphate (R00425, EC 3.5.4.25). Catalysed by 3,4-dihydroxy 2-butanone 4-phosphate synthase / GTP cyclohydrolase II: LC087_06595.
2. 2,5-Diamino-6-(5-phospho-D-ribosylamino)pyrimidin-4(3H)-one => Dihydroneopterin phosphate. Reaction R11072. No gene is listed for this step.
3. Dihydroneopterin phosphate => 7,8-Dihydroneopterin. Reaction R04621. No gene is listed for this step.
4. 7,8-Dihydroneopterin => 6-(Hydroxymethyl)-7,8-dihydropterin. 7,8-Dihydroneopterin <=> Glycolaldehyde + 6-(Hydroxymethyl)-7,8-dihydropterin (R03504, EC 4.1.2.25). Catalysed by 7,8-dihydroneopterin aldolase/epimerase/oxygenase: folB (LC087_14185).
5. 6-(Hydroxymethyl)-7,8-dihydropterin => 6-Hydroxymethyl-7,8-dihydropterin diphosphate. Reaction R03503. No gene is listed for this step.
6. From the product of step 4: 6-(Hydroxymethyl)-7,8-dihydropterin => Dihydropteroate. Reaction R03066. No gene is listed for this step.
7. From the product of step 5: 6-Hydroxymethyl-7,8-dihydropterin diphosphate => Dihydropteroate. Reaction R03067. No gene is listed for this step.
8. Dihydropteroate => Dihydrofolate. ATP + Dihydropteroate + L-Glutamate <=> ADP + Orthophosphate + Dihydrofolate (R02237, EC 6.3.2.12, 6.3.2.17). Catalysed by dihydrofolate synthase / folylpolyglutamate synthase: LC087_08355.
9. Dihydrofolate <=> Tetrahydrofolate. Tetrahydrofolate + NAD+ <=> Dihydrofolate + NADH + H+ (R00936, EC 1.5.1.3). Catalysed by dihydrofolate reductase: LC087_05895. Alternatively: Tetrahydrofolate + NADP+ <=> Dihydrofolate + NADPH + H+ (R00939, EC 1.5.1.3). Catalysed by dihydrofolate reductase: LC087_05895.

[Molybdenum cofactor biosynthesis, GTP => molybdenum cofactor (module M00880, partly present)]
1. GTP => (8S)-3',8-Cyclo-7,8-dihydroguanosine 5'-triphosphate. GTP + S-Adenosyl-L-methionine + Reduced acceptor <=> (8S)-3',8-Cyclo-7,8-dihydroguanosine 5'-triphosphate + 5'-Deoxyadenosine + L-Methionine + Acceptor (R09394, EC 4.1.99.22). Catalysed by GTP 3',8-cyclase: moaA (LC087_17010).
2. (8S)-3',8-Cyclo-7,8-dihydroguanosine 5'-triphosphate => Precursor Z. (8S)-3',8-Cyclo-7,8-dihydroguanosine 5'-triphosphate + H2O <=> Precursor Z + Diphosphate (R11372, EC 4.6.1.17). Catalysed by cyclic pyranopterin monophosphate synthase: moaC (LC087_16985).
3. Precursor Z => Molybdopterin. Precursor Z + 2 Thiocarboxy-[sulfur-carrier protein] <=> Molybdopterin + 2 Sulfur-carrier protein (R09395, EC 2.8.1.12). Catalysed by molybdopterin synthase catalytic subunit: LC087_16965.
4. Molybdopterin => Adenylated molybdopterin. ATP + Molybdopterin <=> Diphosphate + Adenylated molybdopterin (R09726, EC 2.7.7.75). Catalysed by molybdopterin adenylyltransferase: LC087_13150.
5. Adenylated molybdopterin => Molybdoenzyme molybdenum cofactor. Reaction R09735. No gene is listed for this step.

[PreQ1 biosynthesis, GTP => 7-Aminomethyl-7-deazaguanine (module M00988, partly present)]
1. GTP => Formamidopyrimidine nucleoside triphosphate. Reaction R00428. No gene is listed for this step.
2. Formamidopyrimidine nucleoside triphosphate => 2,5-Diaminopyrimidine nucleoside triphosphate. Reaction R05046. No gene is listed for this step.
3. 2,5-Diaminopyrimidine nucleoside triphosphate => 2,5-Diamino-6-(5'-triphosphoryl-3',4'-trihydroxy-2'-oxopentyl)-amino-4-oxopyrimidine. Reaction R05048. No gene is listed for this step.
4. 2,5-Diamino-6-(5'-triphosphoryl-3',4'-trihydroxy-2'-oxopentyl)-amino-4-oxopyrimidine => 7,8-Dihydroneopterin 3'-triphosphate. Reaction R04639. No gene is listed for this step.
5. 7,8-Dihydroneopterin 3'-triphosphate => 6-Carboxy-5,6,7,8-tetrahydropterin. 7,8-Dihydroneopterin 3'-triphosphate + H2O <=> 6-Carboxy-5,6,7,8-tetrahydropterin + Acetaldehyde + Triphosphate (R09959, EC 4.1.2.50). Catalysed by 6-pyruvoyltetrahydropterin/6-carboxytetrahydropterin synthase: queD (LC087_01980).
6. 6-Carboxy-5,6,7,8-tetrahydropterin => 7-Carboxy-7-carbaguanine. 6-Carboxy-5,6,7,8-tetrahydropterin <=> 7-Carboxy-7-carbaguanine + Ammonia (R10002, EC 4.3.99.3). Catalysed by 7-carboxy-7-deazaguanine synthase: queE (LC087_02785).
7. 7-Carboxy-7-carbaguanine => 7-Cyano-7-carbaguanine. 2 ATP + Ammonia + 7-Carboxy-7-carbaguanine <=> 2 AMP + 2 Diphosphate + 7-Cyano-7-carbaguanine (R09978, EC 6.3.4.20). Catalysed by 7-cyano-7-deazaguanine synthase: queC (LC087_02775).
8. 7-Cyano-7-carbaguanine => 7-Aminomethyl-7-carbaguanine. 7-Aminomethyl-7-carbaguanine + 2 NADP+ <=> 7-Cyano-7-carbaguanine + 2 NADPH + 2 H+ (R07605, EC 1.7.1.13). Catalysed by 7-cyano-7-deazaguanine reductase: queF (LC087_02790).

[Further reactions]
  7,8-Dihydroneopterin 3'-triphosphate => 6-Pyruvoyltetrahydropterin. 7,8-Dihydroneopterin 3'-triphosphate <=> 6-Pyruvoyltetrahydropterin + Triphosphate (R04286, EC 4.2.3.12). Catalysed by 6-pyruvoyltetrahydropterin/6-carboxytetrahydropterin synthase: queD.
  7,8-Dihydroneopterin => 7,8-Dihydroxanthopterin. 7,8-Dihydroneopterin + Oxygen <=> 7,8-Dihydroxanthopterin + Formate + Glycolaldehyde (R11037, EC 1.13.11.81). Catalysed by 7,8-dihydroneopterin aldolase/epimerase/oxygenase: folB.
  7,8-Dihydroneopterin <=> 7,8-Dihydromonapterin (R11073, EC 5.1.99.8). Catalysed by 7,8-dihydroneopterin aldolase/epimerase/oxygenase: folB.
  Dihydrofolate <=> Folate. Dihydrofolate + NAD+ <=> Folate + NADH + H+ (R02235, EC 1.5.1.3). Catalysed by dihydrofolate reductase: LC087_05895.
  Folate => Tetrahydrofolate. Tetrahydrofolate + 2 NAD+ <=> Folate + 2 NADH + 2 H+ (R00937, EC 1.5.1.3). Catalysed by dihydrofolate reductase: LC087_05895.
  Tetrahydrofolate <=> THF-L-glutamate. ATP + Tetrahydrofolate + L-Glutamate <=> ADP + Orthophosphate + THF-L-glutamate (R00942, EC 6.3.2.17). Catalysed by dihydrofolate synthase / folylpolyglutamate synthase: LC087_08355.
  Folate => Tetrahydrofolate. Tetrahydrofolate + 2 NADP+ <=> Folate + 2 NADPH + 2 H+ (R00940, EC 1.5.1.3). Catalysed by dihydrofolate reductase: LC087_05895.
  Dihydrofolate <=> Folate. Dihydrofolate + NADP+ <=> Folate + NADPH + H+ (R02236, EC 1.5.1.3). Catalysed by dihydrofolate reductase: LC087_05895.
  7,8-Dihydrobiopterin => Tetrahydrobiopterin. Tetrahydrobiopterin + NADP+ <=> 7,8-Dihydrobiopterin + NADPH + H+ (R11765, EC 1.5.1.3). Catalysed by dihydrofolate reductase: LC087_05895.
  Molybdoenzyme molybdenum cofactor => Guanylyl molybdenum cofactor. Molybdoenzyme molybdenum cofactor + GTP <=> Guanylyl molybdenum cofactor + Diphosphate (R11581, EC 2.7.7.77). Catalysed by molybdenum cofactor guanylyltransferase: LC087_17005.
  4-Amino-4-deoxychorismate => 4-Aminobenzoate. 4-Amino-4-deoxychorismate <=> 4-Aminobenzoate + Pyruvate (R05553, EC 4.1.3.38). Catalysed by 4-amino-4-deoxychorismate lyase: pabC (LC087_14175).
  Chorismate => 4-Amino-4-deoxychorismate. Chorismate + 2 L-Glutamine + H2O <=> 4-Amino-4-deoxychorismate + 2 L-Glutamate + Ammonia (R12939, EC 2.6.1.123). Catalysed by 4-amino-4-deoxychorismate synthase (2-amino-4-deoxychorismate-forming) component II: pabA (LC087_14170); 4-amino-4-deoxychorismate synthase (2-amino-4-deoxychorismate-forming) component I: LC087_14165.
  THF-polyglutamate <=> THF-polyglutamate. ATP + THF-polyglutamate(n) + L-Glutamate <=> ADP + Orthophosphate + THF-polyglutamate(n+1) (R04241, EC 6.3.2.17). Catalysed by dihydrofolate synthase / folylpolyglutamate synthase: LC087_08355.
